# Alanine, aspartate and glutamate metabolism - Rhizobium lusitanum
KEGG pathway rls00250
Organism: Rhizobium lusitanum (Prokaryotes > Bacteria > Alphaproteobacteria > Rhizobium)
Derived from the reference map by orthology, which does not show that the pathway is active here.
Class: Metabolism > Amino acid metabolism

GABA (gamma-Aminobutyrate) shunt (module M00027, partly present):
Step 1: L-Glutamate => 4-Aminobutanoate. Reaction R00261. No gene is listed for this step.
Step 2: 4-Aminobutanoate <=> Succinate semialdehyde. 4-Aminobutanoate + 2-Oxoglutarate <=> Succinate semialdehyde + L-Glutamate (R01648, EC 2.6.1.19). Catalysed by 4-aminobutyrate aminotransferase: HB780_26230; 4-aminobutyrate aminotransferase / (S)-3-amino-2-methylpropionate transaminase / 5-aminovalerate transaminase: HB780_24410. Alternatively: 4-Aminobutanoate + Pyruvate <=> Succinate semialdehyde + L-Alanine (R10178, EC 2.6.1.96). Catalysed by 4-aminobutyrate---pyruvate transaminase: HB780_06425.
Step 3: Succinate semialdehyde => Succinate. Succinate semialdehyde + NAD+ + H2O <=> Succinate + NADH + H+ (R00713, EC 1.2.1.16). Catalysed by succinate-semialdehyde dehydrogenase / glutarate-semialdehyde dehydrogenase: HB780_07020, gabD (HB780_12615), HB780_26225. Alternatively: Succinate semialdehyde + NADP+ + H2O <=> Succinate + NADPH + H+ (R00714, EC 1.2.1.16, 1.2.1.79). Catalysed by succinate-semialdehyde dehydrogenase / glutarate-semialdehyde dehydrogenase: HB780_07020, gabD, HB780_26225.

Further reactions:
  L-Glutamate <=> Ammonia + 2-Oxoglutarate. L-Glutamate + NAD+ + H2O <=> 2-Oxoglutarate + Ammonia + NADH + H+ (R00243, EC 1.4.1.2). Catalysed by glutamate dehydrogenase: HB780_25715.
  L-Glutamate <=> Ammonia + 2-Oxoglutarate. L-Glutamate + NADP+ + H2O <=> 2-Oxoglutarate + Ammonia + NADPH + H+ (R00248, EC 1.4.1.13). Catalysed by glutamate synthase (NADPH) large chain: gltB (HB780_21695); glutamate synthase (NADPH) small chain: HB780_21690.
  L-Glutamine + 2-Oxoglutarate => L-Glutamate. 2 L-Glutamate + NADP+ <=> L-Glutamine + 2-Oxoglutarate + NADPH + H+ (R00114, EC 1.4.1.13). Catalysed by glutamate synthase (NADPH) large chain: gltB; glutamate synthase (NADPH) small chain: HB780_21690.
  L-Glutamate => L-Glutamine. ATP + L-Glutamate + Ammonia <=> ADP + Orthophosphate + L-Glutamine (R00253, EC 6.3.1.2). Catalysed by glutamine synthetase: glnT (HB780_09410), glnA (HB780_15685), HB780_18210, HB780_28695, HB780_29245, HB780_31380.
  L-Glutamine => Ammonia + L-Glutamate. L-Glutamine + H2O <=> L-Glutamate + Ammonia (R00256, EC 3.5.1.2, 6.3.5.5). Catalysed by glutaminase: HB780_16530; carbamoyl-phosphate synthase large subunit: carB (HB780_18860); carbamoyl-phosphate synthase small subunit: carA (HB780_18835); phosphoribosylformylglycinamidine synthase subunit PurQ / glutaminase: purQ (HB780_16445).
  L-Glutamine => Carbamoyl phosphate. 2 ATP + L-Glutamine + HCO3- + H2O <=> 2 ADP + Orthophosphate + L-Glutamate + Carbamoyl phosphate (R00575, EC 6.3.5.5). Catalysed by carbamoyl-phosphate synthase large subunit: carB; carbamoyl-phosphate synthase small subunit: carA.
  L-Glutamine => D-Glucosamine 6-phosphate. L-Glutamine + D-Fructose 6-phosphate <=> L-Glutamate + D-Glucosamine 6-phosphate (R00768, EC 2.6.1.16). Catalysed by glutamine---fructose-6-phosphate transaminase (isomerizing): glmS (HB780_15615), HB780_24985.
  L-Glutamine => 5-Phosphoribosylamine. 5-Phosphoribosylamine + Diphosphate + L-Glutamate <=> L-Glutamine + 5-Phospho-alpha-D-ribose 1-diphosphate + H2O (R01072, EC 2.4.2.14). Catalysed by amidophosphoribosyltransferase: HB780_31795.
  (S)-1-Pyrroline-5-carboxylate <=> L-Glutamate. (S)-1-Pyrroline-5-carboxylate + NAD+ + 2 H2O <=> L-Glutamate + NADH + H+ (R00707, EC 1.2.1.88). Catalysed by RHH-type transcriptional regulator, proline utilization regulon repressor / proline dehydrogenase / delta 1-pyrroline-5-carboxylate dehydrogenase: putA (HB780_04950).
  (S)-1-Pyrroline-5-carboxylate <=> L-Glutamate. (S)-1-Pyrroline-5-carboxylate + NADP+ + 2 H2O <=> L-Glutamate + NADPH + H+ (R00708, EC 1.2.1.88). Catalysed by RHH-type transcriptional regulator, proline utilization regulon repressor / proline dehydrogenase / delta 1-pyrroline-5-carboxylate dehydrogenase: putA.
  Pyruvate => L-Alanine. L-Alanine + NAD+ + H2O <=> Pyruvate + Ammonia + NADH + H+ (R00396, EC 1.4.1.1). Catalysed by alanine dehydrogenase: ald (HB780_14760).
  L-Aspartate <=> Oxaloacetate. L-Aspartate + 2-Oxoglutarate <=> Oxaloacetate + L-Glutamate (R00355, EC 2.6.1.1). Catalysed by aspartate aminotransferase: HB780_03590, HB780_18935.
  L-Aspartate => Oxaloacetate. L-Aspartate + H2O + Oxygen <=> Oxaloacetate + Ammonia + Hydrogen peroxide (R00357, EC 1.4.3.16). Catalysed by L-aspartate oxidase: HB780_07860.
  L-Asparagine => L-Aspartate. L-Asparagine + H2O <=> L-Aspartate + Ammonia (R00485, EC 3.5.1.1). Catalysed by L-asparaginase: HB780_08135.
  L-Aspartate => Fumarate. L-Aspartate <=> Fumarate + Ammonia (R00490, EC 4.3.1.1). Catalysed by aspartate ammonia-lyase: HB780_08145.
  L-Aspartate <=> D-Aspartate (R00491, EC 5.1.1.13). Catalysed by aspartate racemase: HB780_17575.
  L-Aspartate => N6-(1,2-Dicarboxyethyl)-AMP. GTP + IMP + L-Aspartate <=> GDP + Orthophosphate + N6-(1,2-Dicarboxyethyl)-AMP (R01135, EC 6.3.4.4). Catalysed by adenylosuccinate synthase: HB780_20400.
  N6-(1,2-Dicarboxyethyl)-AMP => Fumarate. N6-(1,2-Dicarboxyethyl)-AMP <=> Fumarate + AMP (R01083, EC 4.3.2.2). Catalysed by adenylosuccinate lyase: HB780_16415.
  L-Aspartate => N-Carbamoyl-L-aspartate. Carbamoyl phosphate + L-Aspartate <=> Orthophosphate + N-Carbamoyl-L-aspartate (R01397, EC 2.1.3.2). Catalysed by aspartate carbamoyltransferase catalytic subunit: HB780_13855.
  L-Aspartate => N-(L-Arginino)succinate. ATP + L-Citrulline + L-Aspartate <=> AMP + Diphosphate + N-(L-Arginino)succinate (R01954, EC 6.3.4.5). Catalysed by argininosuccinate synthase: HB780_23965, HB780_29810.
  N-(L-Arginino)succinate => Fumarate. N-(L-Arginino)succinate <=> Fumarate + L-Arginine (R01086, EC 4.3.2.1). Catalysed by argininosuccinate lyase: argH (HB780_23285).
